Organism: Brachypteracias leptosomus. Proteins placed by automatic annotation (unreviewed entries).

Sub-pathway: 5-amino-1-(5-phospho-D-ribosyl)imidazole-4-carboxamide from 5-amino-1-(5-phospho-D-ribosyl)imidazole-4-carboxylate
Step 2 of 2: adenylosuccinate lyase (EC 4.3.2.2). Genes: Adsl (BRALEP_R13422, A0A7L2V6T0)
  (2S)-2-[5-amino-1-(5-phospho-beta-D-ribosyl)imidazole-4-carboxamido]succinate = 5-amino-1-(5-phospho-beta-D-ribosyl)imidazole-4-carboxamide + fumarate [RHEA:23920]
  N(6)-(1,2-dicarboxyethyl)-AMP = fumarate + AMP [RHEA:16853]

Sub-pathway: IMP from 5-formamido-1-(5-phospho-D-ribosyl)imidazole-4-carboxamide
Step 1 of 1: IMP cyclohydrolase (EC 3.5.4.10); phosphoribosylaminoimidazolecarboxamide formyltransferase (EC 2.1.2.3). Genes: Atic (BRALEP_R04861, A0A7L2VX40)
  IMP + H2O = 5-formamido-1-(5-phospho-D-ribosyl)imidazole-4-carboxamide [RHEA:18445]
  (6R)-10-formyltetrahydrofolate + 5-amino-1-(5-phospho-beta-D-ribosyl)imidazole-4-carboxamide = 5-formamido-1-(5-phospho-D-ribosyl)imidazole-4-carboxamide + (6S)-5,6,7,8-tetrahydrofolate [RHEA:22192]
  10-formyldihydrofolate + 5-amino-1-(5-phospho-beta-D-ribosyl)imidazole-4-carboxamide = 5-formamido-1-(5-phospho-D-ribosyl)imidazole-4-carboxamide + 7,8-dihydrofolate [RHEA:59144]

Not placed at a step:
Other members. Genes: Airc (BRALEP_R13348, A0A7L2VF59)

Pathway: IMP biosynthesis via de novo pathway (purine metabolism) in Brachypteracias leptosomus.
